ATP-sensitive inward rectifier potassium channel (IKATP)

Organism: Rattus norvegicus

Transport:
Potassium: Cardiomyocyte, Cytosol => Extracellular Space; transporter in Cardiomyocyte, Cell Membrane

Subunits:
ATP-binding cassette sub-family C member 8 (Abcc8, UniProt Q9EQT0). Subunit of the beta-cell ATP-sensitive potassium channel (KATP). Regulator of ATP-sensitive K(+) channels and insulin release.
ATP-sensitive inward rectifier potassium channel 8 (Kcnj8, UniProt Q9JM50). This potassium channel is controlled by G proteins. Inward rectifier potassium channels are characterized by a greater tendency to allow potassium to flow into the cell rather than out of it. Their voltage dependence is regulated by the concentration of extracellular potassium; as external potassium is raised, the voltage range of the channel opening shifts to more positive voltages. The inward rectification is mainly due to the blockage of outward current by internal magnesium. Can be blocked by external barium.
ATP-sensitive inward rectifier potassium channel 11 (Kcnj11, UniProt Q9JM48). This receptor is controlled by G proteins. Inward rectifier potassium channels are characterized by a greater tendency to allow potassium to flow into the cell rather than out of it. Their voltage dependence is regulated by the concentration of extracellular potassium; as external potassium is raised, the voltage range of the channel opening shifts to more positive voltages. The inward rectification is mainly due to the blockage of outward current by internal magnesium. Can be blocked by extracellular barium. Can form cardiac and smooth muscle-type KATP channels with ABCC9. KCNJ11 forms the channel pore while ABCC9 is required for activation and regulation (By similarity).
ATP-binding cassette sub-family C member 9 (Abcc9, UniProt O89115). Subunit of ATP-sensitive potassium channels (KATP). Can form cardiac and smooth muscle-type KATP channels with KCNJ11. KCNJ11 forms the channel pore while ABCC9 is required for activation and regulation.